Ligand: si:dkeyp-69c1.7
Organism: Danio rerio

Receptors in cell-cell communication lists:
1. itgam+itgb2: listed by CellChatDB; THY1 signalling; cell-cell contact; PMID 15850796
2. itgav+itgb3a: listed by CellChatDB; THY1 signalling; cell-cell contact; PMID 29212879, 18346467
3. itgav+itgb3b: listed by CellChatDB; THY1 signalling; cell-cell contact; PMID 29212879, 18346467
4. itgax+itgb2: listed by CellChatDB; THY1 signalling; cell-cell contact; PMID 15850796